Phenylacetate degradation in Prauserella sediminis

Class: Aromatic compound metabolism. Proteins placed by automatic annotation (unreviewed entries).

Member: phenylacetate--CoA ligase (EC 6.2.1.30). Genes: FB384_002543 (A0A839XP05)
  2-phenylacetate + ATP + CoA = phenylacetyl-CoA + AMP + diphosphate [RHEA:20956]
